Protein biosynthesis > mRNA quality control > NGD No-Go Decay > Ribosome-associated Quality Control (RQC) complex > E3 ubiquitin ligase component LTN1
Glycine max, MapMan bin assignment (PLAZA 5.0)

Identifier: 17.3.3.2.1
Parent bin: Protein biosynthesis > mRNA quality control > NGD No-Go Decay > Ribosome-associated Quality Control (RQC) complex

Genes assigned to this bin (1):
- LOC100775576 (E3 ubiquitin-protein ligase listerin)
